One subsystem of EMBL GEMs Catellicoccus marimammalium M35 04 3, a genome-scale metabolic model of Catellicoccus marimammalium M35 04 3: 15 reactions and 5 genes.
The model file names no subsystems; reactions are grouped by the subsystem or pathway that their identifiers have in BiGG, VMH, KEGG or MetaCyc, so a group may be only a fragment of its pathway.

1. Cadmium (+2) transport in via permease (no H+)
   Cadmium [periplasm] → Cadmium [cytosol]
   Genes: WP_009489925.1

2. Chloride transport out via proton antiport (2:1) (periplasm)
   H+ [cytosol] + 2 Chloride [periplasm] → 2 Chloride [cytosol] + H+ [periplasm]
   Genes: WP_009490151.1

3. Copper transport in via permease (no H+)
   Cu2+ [periplasm] → Cu2+ [cytosol]
   Genes: WP_009489925.1

4. Iron (+2) transport in via permease (no H+)
   Fe2+ [periplasm] → Fe2+ [cytosol]
   Genes: WP_009489925.1

5. Hydrogen sulfide oxidation
   Hydrogen sulfide + 2 O2 → 2 H+ + Sulfate  (cytosol)

6. Potassium transport in via proton symport (periplasm)
   H+ [periplasm] + Potassium [periplasm] → H+ [cytosol] + Potassium [cytosol]
   Genes: WP_051011321.1

7. Magnesium (Mg+2) transport in/out via proton antiport (periplasm)
   2 H+ [cytosol] + Magnesium [periplasm] ⇌ Magnesium [cytosol] + 2 H+ [periplasm]

8. Magnesium (Mg+2) ABC transporter (ubtake, periplasm), EC 3.6.3.2
   ATP [cytosol] + H2O [cytosol] + Magnesium [periplasm] → ADP [cytosol] + H+ [cytosol] + Magnesium [cytosol] + Phosphate [cytosol]
   Genes: WP_040388735.1

9. Manganese transport in via permease (no H+)
   Mn2+ [periplasm] → Mn2+ [cytosol]
   Genes: WP_009489925.1

10. Ammonia reversible transport (periplasm)
   Ammonium [periplasm] ⇌ Ammonium [cytosol]
   Genes: none (spontaneous)

11. Phosphate reversible transport via symport (periplasm)
   H+ [periplasm] + Phosphate [periplasm] ⇌ H+ [cytosol] + Phosphate [cytosol]

12. Cobalt (Co+2) ABC transporter (periplasm)
   ATP [cytosol] + Co2+ [cytosol] + H2O [cytosol] → ADP [cytosol] + H+ [cytosol] + Phosphate [cytosol] + Co2+ [periplasm]

13. Cobalt transport in via permease (no H+)
   Co2+ [periplasm] → Co2+ [cytosol]
   Genes: WP_009489925.1

14. Zinc (Zn+2) ABC transporter, efflux (periplasm), EC 3.6.3.5
   ATP [cytosol] + H2O [cytosol] + Zinc [cytosol] → ADP [cytosol] + H+ [cytosol] + Phosphate [cytosol] + Zinc [periplasm]
   Genes: WP_009490143.1

15. Zinc transport in via permease (no H+)
   Zinc [periplasm] → Zinc [cytosol]
   Genes: WP_009489925.1

Genes: WP_009489925.1, WP_009490151.1, WP_051011321.1, WP_040388735.1, WP_009490143.1

Subsystem: Inorganic Ion Transport and Metabolism